# Secondary metabolism > terpenoids > carotenoid biosynthesis

Organism: Musa acuminata
Source: MapMan bin assignment (PLAZA 5.0)

Secondary metabolism > terpenoids > carotenoid biosynthesis > carotenes (11):
Ma04_g17660, Ma00_g00410, Ma06_g13460, Ma10_g17210, Ma08_g27400, Ma06_g33250, Ma01_g05310, Ma11_g07140, Ma09_g09640, Ma09_g20050, Ma08_g16510

Secondary metabolism > terpenoids > carotenoid biosynthesis > xanthophylls (12):
Ma06_g22010, Ma06_g23770, Ma07_g11750, Ma07_g20270, Ma08_g06750, Ma08_g11970, Ma09_g11420, Ma09_g20310, Ma10_g25410, Ma11_g02800, Ma11_g03950, Ma11_g19880

Secondary metabolism > terpenoids > carotenoid biosynthesis > apocarotenoids (3):
Ma04_g19490, Ma03_g30980, Ma02_g21730

Identifier: 9.1.6
Parent bin: Secondary metabolism > terpenoids
Child terms with annotated genes: Secondary metabolism > terpenoids > carotenoid biosynthesis > carotenes (11); Secondary metabolism > terpenoids > carotenoid biosynthesis > xanthophylls (12); Secondary metabolism > terpenoids > carotenoid biosynthesis > apocarotenoids (3)
